Pathway: Pyruvate metabolism - Comamonas kerstersii
KEGG pathway cke00620
Organism: Comamonas kerstersii (Prokaryotes > Bacteria > Betaproteobacteria > Comamonas)
Projected from a reference pathway through KEGG orthologs, so not all of it need apply to this organism.
Class: Metabolism > Carbohydrate metabolism

## Pyruvate oxidation, pyruvate => acetyl-CoA (module M00307, complete in this genome)
(1) Pyruvate + Thiamin diphosphate => 2-(alpha-Hydroxyethyl)thiamine diphosphate. Pyruvate + Thiamin diphosphate <=> 2-(alpha-Hydroxyethyl)thiamine diphosphate + CO2 (R00014, EC 1.2.4.1). Catalysed by pyruvate dehydrogenase E1 component: B5M06_15140.
(2) 2-(alpha-Hydroxyethyl)thiamine diphosphate + Enzyme N6-(lipoyl)lysine <=> [Dihydrolipoyllysine-residue acetyltransferase] S-acetyldihydrolipoyllysine + Thiamin diphosphate (R03270, EC 1.2.4.1). Catalysed by pyruvate dehydrogenase E1 component: B5M06_15140.
(3) [Dihydrolipoyllysine-residue acetyltransferase] S-acetyldihydrolipoyllysine <=> Acetyl-CoA + Enzyme N6-(dihydrolipoyl)lysine. Acetyl-CoA + Enzyme N6-(dihydrolipoyl)lysine <=> CoA + [Dihydrolipoyllysine-residue acetyltransferase] S-acetyldihydrolipoyllysine (R02569, EC 2.3.1.12). Catalysed by pyruvate dehydrogenase E2 component (dihydrolipoyllysine-residue acetyltransferase): B5M06_15135.
  Alternative to steps 1-3: Pyruvate => Acetyl-CoA. Pyruvate + CoA + NAD+ <=> Acetyl-CoA + CO2 + NADH + H+ (R00209, EC 1.2.1.104). Catalysed by pyruvate dehydrogenase E1 component: B5M06_15140; dihydrolipoyl dehydrogenase: B5M06_15130, B5M06_15830; pyruvate dehydrogenase E2 component (dihydrolipoyllysine-residue acetyltransferase): B5M06_15135.
(4) Enzyme N6-(dihydrolipoyl)lysine <=> Enzyme N6-(lipoyl)lysine. Enzyme N6-(dihydrolipoyl)lysine + NAD+ <=> Enzyme N6-(lipoyl)lysine + NADH + H+ (R07618, EC 1.8.1.4). Catalysed by dihydrolipoyl dehydrogenase: B5M06_15130, B5M06_15830.

## Phosphate acetyltransferase-acetate kinase pathway, acetyl-CoA => acetate (module M00579, complete in this genome)
(1) Acetyl-CoA <=> Acetyl phosphate. Acetyl-CoA + Orthophosphate <=> CoA + Acetyl phosphate (R00230, EC 2.3.1.8). Catalysed by phosphate acetyltransferase: B5M06_07390.
(2) Acetyl phosphate <=> Acetate. ATP + Acetate <=> ADP + Acetyl phosphate (R00315, EC 2.7.2.1). Catalysed by acetate kinase: B5M06_07395.

## CAM (Crassulacean acid metabolism), dark (module M00168, complete in this genome)
(1) Phosphoenolpyruvate + CO2 => Oxaloacetate. Orthophosphate + Oxaloacetate <=> H2O + Phosphoenolpyruvate + CO2 (R00345, EC 4.1.1.31). Catalysed by phosphoenolpyruvate carboxylase: B5M06_10155.
(2) Oxaloacetate <=> (S)-Malate. (S)-Malate + NAD+ <=> Oxaloacetate + NADH + H+ (R00342, EC 1.1.1.37). Catalysed by malate dehydrogenase: B5M06_10925.

## Further reactions
  (S)-Malate <=> Pyruvate + CO2. (S)-Malate + NADP+ <=> Pyruvate + CO2 + NADPH + H+ (R00216, EC 1.1.1.40). Catalysed by malate dehydrogenase (oxaloacetate-decarboxylating)(NADP+): B5M06_05975, B5M06_09670.
  Pyruvate <=> Phosphoenolpyruvate. ATP + Pyruvate + H2O <=> AMP + Phosphoenolpyruvate + Orthophosphate (R00199, EC 2.7.9.2). Catalysed by pyruvate, water dikinase: B5M06_10575.
  Phosphoenolpyruvate => Pyruvate. ATP + Pyruvate <=> ADP + Phosphoenolpyruvate (R00200, EC 2.7.1.40). Catalysed by pyruvate kinase: B5M06_06030.
  Acetate <=> Acetyl adenylate. ATP + Acetate <=> Diphosphate + Acetyl adenylate (R00316, EC 6.2.1.1). Catalysed by acetyl-CoA synthetase: B5M06_16310.
  Acetyl adenylate <=> Acetyl-CoA. Acetyl adenylate + CoA <=> AMP + Acetyl-CoA (R00236, EC 6.2.1.1). Catalysed by acetyl-CoA synthetase: B5M06_16310.
  Acetyl-CoA => Acetoacetyl-CoA. 2 Acetyl-CoA <=> CoA + Acetoacetyl-CoA (R00238, EC 2.3.1.9). Catalysed by acetyl-CoA C-acetyltransferase: B5M06_05600, B5M06_07635, B5M06_14375.
  Acetyl-CoA => (S)-Malate. (S)-Malate + CoA <=> Acetyl-CoA + H2O + Glyoxylate (R00472, EC 2.3.3.9). Catalysed by malate synthase: B5M06_06605.
  Pyruvate => Acetate. Pyruvate + Ubiquinone + H2O <=> Acetate + Ubiquinol + CO2 (R03145, EC 1.2.5.1). Catalysed by pyruvate dehydrogenase (quinone): B5M06_12035.
  Acetate <=> Acetyl-CoA. Succinyl-CoA + Acetate <=> Acetyl-CoA + Succinate (R10343, EC 2.8.3.18). Catalysed by succinyl-CoA:acetate CoA-transferase: B5M06_05390.
  Acetyl-CoA => Malonyl-CoA. ATP + Acetyl-CoA + HCO3- <=> ADP + Orthophosphate + Malonyl-CoA (R00742, EC 6.4.1.2). Catalysed by acetyl-CoA carboxylase, biotin carboxylase subunit: B5M06_02245; acetyl-CoA carboxylase carboxyl transferase subunit alpha: B5M06_00955; acetyl-CoA carboxylase carboxyl transferase subunit beta: B5M06_02040; acetyl-CoA carboxylase biotin carboxyl carrier protein: B5M06_02250; acetyl-CoA/propionyl-CoA/long-chain acyl-CoA carboxylase, biotin carboxylase, biotin carboxyl carrier protein: B5M06_00370.
  Acetyl-CoA => alpha-Isopropylmalate. alpha-Isopropylmalate + CoA <=> Acetyl-CoA + 3-Methyl-2-oxobutanoic acid + H2O (R01213, EC 2.3.3.13). Catalysed by 2-isopropylmalate synthase: B5M06_00665.
  (R)-Lactate => Pyruvate. (R)-Lactate + 2 Ferricytochrome c <=> Pyruvate + 2 Ferrocytochrome c + 2 H+ (R00197, EC 1.1.2.4). Catalysed by D-lactate dehydrogenase (cytochrome): B5M06_05340.
  Phosphoenolpyruvate => Pyruvate. Nucleoside triphosphate + Pyruvate <=> NDP + Phosphoenolpyruvate (R02320, EC 2.7.1.40). Catalysed by pyruvate kinase: B5M06_06030.
  (S)-Malate <=> Fumarate. (S)-Malate <=> Fumarate + H2O (R01082, EC 4.2.1.2). Catalysed by fumarate hydratase, class I: B5M06_00205; fumarate hydratase, class II: B5M06_00215.
  (S)-Malate <=> Oxaloacetate. (S)-Malate + FAD <=> Oxaloacetate + FADH2 (R01257, EC 1.1.5.4). Catalysed by malate dehydrogenase (quinone): B5M06_10375.
  (S)-Lactate => Pyruvate. (S)-Lactate + 2 Ferricytochrome c <=> Pyruvate + 2 Ferrocytochrome c + 2 H+ (R00196, EC 1.1.2.3). Catalysed by L-lactate dehydrogenase (cytochrome): lldD (B5M06_08490), lldD (B5M06_08505).
  Acetaldehyde <=> Acetate. Acetaldehyde + NAD+ + H2O <=> Acetate + NADH + H+ (R00710, EC 1.2.1.3). Catalysed by alcohol / (R,R)-butanediol / aldehyde dehydrogenase: B5M06_12130.
  Acetaldehyde <=> Acetate. Acetaldehyde + NADP+ + H2O <=> Acetate + NADPH + H+ (R00711, EC 1.2.1.-). Catalysed by aldehyde dehydrogenase: B5M06_03450.
  Ethanol <=> Acetaldehyde. Ethanol + NAD+ <=> Acetaldehyde + NADH + H+ (R00754, EC 1.1.1.1). Catalysed by S-(hydroxymethyl)glutathione dehydrogenase / alcohol dehydrogenase: B5M06_01225; alcohol / (R,R)-butanediol / aldehyde dehydrogenase: B5M06_12130.
  (R)-S-Lactoylglutathione => (R)-Lactate. (R)-S-Lactoylglutathione + H2O <=> Glutathione + (R)-Lactate (R01736, EC 3.1.2.6). Catalysed by hydroxyacylglutathione hydrolase: B5M06_00790, B5M06_05435.
  (R)-Lactaldehyde <=> Methylglyoxal. (R)-Lactaldehyde + NAD+ <=> Methylglyoxal + NADH + H+ (R02527, EC 1.1.1.79). Catalysed by glyoxylate/hydroxypyruvate reductase: B5M06_04035.
  (R)-S-Lactoylglutathione <=> Methylglyoxal. (R)-S-Lactoylglutathione <=> Glutathione + Methylglyoxal (R02530, EC 4.4.1.5). Catalysed by lactoylglutathione lyase: B5M06_13645, B5M06_14325.

## Other genes on the map
  B5M06_11830: D-glycerate dehydrogenase [K00090; EC 1.1.1.79, 1.1.1.81, 1.1.1.215]

## Modules complete in this genome
  Phosphate acetyltransferase-acetate kinase pathway, acetyl-CoA => acetate (M00579)
  CAM (Crassulacean acid metabolism), dark (M00168)
  Pyruvate oxidation, pyruvate => acetyl-CoA (M00307)
